EMBL GEMs Enterococcus sulfureus ATCC 49903: Sterol Biosynthesis
Organism: Enterococcus sulfureus ATCC 49903
6 reactions and 3 genes.
The model file names no subsystems; reactions are grouped by the subsystem or pathway that their identifiers have in BiGG, VMH, KEGG or MetaCyc, so a group may be only a fragment of its pathway.

1. Mevalonate kinase  atp, EC 2.7.1.36
   ATP + R Mevalonate => ADP + H+ + R 5 Phosphomevalonate  (cytosol)
   Genes: WP_016185129.1

2. Phosphomevalonate kinase, EC 2.7.4.2
   ATP + R 5 Phosphomevalonate => ADP + R 5 Diphosphomevalonate  (cytosol)
   Genes: WP_016185131.1

3. Diphosphomevalonate decarboxylase, EC 4.1.1.33
   ATP + R 5 Diphosphomevalonate => ADP + CO2 + Isopentenyl diphosphate + Phosphate  (cytosol)
   Genes: WP_016185130.1

4. Mevalonate kinase  ctp, EC 2.7.1.36
   CTP + R Mevalonate => CDP + H+ + R 5 Phosphomevalonate  (cytosol)
   Genes: WP_016185129.1

5. Mevalonate kinase  gtp, EC 2.7.1.36
   GTP + R Mevalonate => GDP + H+ + R 5 Phosphomevalonate  (cytosol)
   Genes: WP_016185129.1

6. Mevalonate kinase  utp, EC 2.7.1.36
   UTP + R Mevalonate => H+ + UDP + R 5 Phosphomevalonate  (cytosol)
   Genes: WP_016185129.1